Pathway: Virion - Herpesvirus - Pteropus vampyrus (large flying fox)
KEGG pathway pvp03266
Organism: Pteropus vampyrus (large flying fox) (Eukaryotes > Animals > Mammals > Chiroptera)
Genes are placed on KEGG's reference pathway by orthology. The organism may not use every step.
Class: Genetic Information Processing > Information processing in viruses

[Genes]
* IDE (105293081): insulin-degrading enzyme isoform X1 [K01408; EC 3.4.24.56]
* NECTIN2 (105297357): nectin-2 isoform X1 [K06531]
* PILRA (105299754): paired immunoglobulin-like type 2 receptor alpha [K15411]
* ITGA5 (105302702): integrin alpha-5 [K06484]
* ITGB3 (105303446): integrin beta-3 isoform X1 [K06493]
* IGF2R (105305675): cation-independent mannose-6-phosphate receptor [K06564]
* NECTIN1 (105308875): nectin-1 isoform X2 [K06081]
* 105311736: tumor necrosis factor receptor superfamily member 14 [K05152]

[Related pathways]
* Herpes simplex virus 1 infection
